Asparagine biosynthesis in Thioploca ingrica

Genome GCA_000828835.1 (Gammaproteobacteria); 1 of 2 orthologous groups present.

- AsnB, Asparagine synthetase B (glutamine-hydrolyzing) (COG0367; EC 6.3.5.4): THII_2274 (BAP56571.1, 614 aa), THII_2303 (BAP56600.1, 615 aa), THII_3577 (BAP57874.1, 593 aa), THII_3707 (BAP58004.1, 545 aa)
  L-aspartate + L-glutamine + ATP + H2O = L-asparagine + L-glutamate + AMP + diphosphate + H(+)
Not found in this genome: AsnA (COG2502)
